# Lipopolysaccharide biosynthesis - Azospira inquinata
KEGG pathway aiq00540
Organism: Azospira inquinata (Prokaryotes > Bacteria > Betaproteobacteria > Azospira)
Derived from the reference map by orthology, which does not show that the pathway is active here.
Only part of this genome's gene assignments is listed here.
Class: Metabolism > Glycan biosynthesis and metabolism

[KDO2-lipid A biosynthesis, Raetz pathway, LpxL-LpxM type (module M00060, partly present)]
1) UDP-N-acetyl-alpha-D-glucosamine => UDP-3-O-(3-hydroxytetradecanoyl)-N-acetylglucosamine. (3R)-3-Hydroxytetradecanoyl-[acyl-carrier protein] + UDP-N-acetyl-alpha-D-glucosamine <=> Acyl-carrier protein + UDP-3-O-(3-hydroxytetradecanoyl)-N-acetylglucosamine (R04567, EC 2.3.1.129). Catalysed by UDP-N-acetylglucosamine acyltransferase: lpxA (Azoinq_00155).
2) UDP-3-O-(3-hydroxytetradecanoyl)-N-acetylglucosamine => UDP-3-O-(3-hydroxytetradecanoyl)-D-glucosamine. UDP-3-O-(3-hydroxytetradecanoyl)-N-acetylglucosamine + H2O <=> UDP-3-O-(3-hydroxytetradecanoyl)-D-glucosamine + Acetate (R04587, EC 3.5.1.108). Catalysed by UDP-3-O-[3-hydroxymyristoyl] N-acetylglucosamine deacetylase: Azoinq_04195.
3) UDP-3-O-(3-hydroxytetradecanoyl)-D-glucosamine => UDP-2,3-bis(3-hydroxytetradecanoyl)glucosamine. UDP-3-O-(3-hydroxytetradecanoyl)-D-glucosamine + (3R)-3-Hydroxytetradecanoyl-[acyl-carrier protein] <=> UDP-2,3-bis(3-hydroxytetradecanoyl)glucosamine + Acyl-carrier protein (R04550, EC 2.3.1.191). Catalysed by UDP-3-O-[3-hydroxymyristoyl] glucosamine N-acyltransferase: lpxD (Azoinq_00165).
4) UDP-2,3-bis(3-hydroxytetradecanoyl)glucosamine => Lipid X. UDP-2,3-bis(3-hydroxytetradecanoyl)glucosamine + H2O <=> UMP + Lipid X (R04549, EC 3.6.1.54). Catalysed by UDP-2,3-diacylglucosamine hydrolase: Azoinq_11960.
5) UDP-2,3-bis(3-hydroxytetradecanoyl)glucosamine + Lipid X => Lipid A disaccharide. UDP-2,3-bis(3-hydroxytetradecanoyl)glucosamine + Lipid X <=> UDP + Lipid A disaccharide (R04606, EC 2.4.1.182). Catalysed by lipid-A-disaccharide synthase: lpxB (Azoinq_00150).
6) Lipid A disaccharide => 2,3,2'3'-Tetrakis(3-hydroxytetradecanoyl)-D-glucosaminyl-1,6-beta-D-glucosamine 1,4'-bisphosphate. ATP + Lipid A disaccharide <=> ADP + 2,3,2'3'-Tetrakis(3-hydroxytetradecanoyl)-D-glucosaminyl-1,6-beta-D-glucosamine 1,4'-bisphosphate (R04657, EC 2.7.1.130). Catalysed by tetraacyldisaccharide 4'-kinase: Azoinq_11510.
7) 2,3,2'3'-Tetrakis(3-hydroxytetradecanoyl)-D-glucosaminyl-1,6-beta-D-glucosamine 1,4'-bisphosphate => 3-Deoxy-D-manno-octulosonyl-lipid IV(A). 2,3,2'3'-Tetrakis(3-hydroxytetradecanoyl)-D-glucosaminyl-1,6-beta-D-glucosamine 1,4'-bisphosphate + CMP-3-deoxy-D-manno-octulosonate <=> 3-Deoxy-D-manno-octulosonyl-lipid IV(A) + CMP (R04658, EC 2.4.99.12). Catalysed by 3-deoxy-D-manno-octulosonic-acid transferase: waaA (Azoinq_08640).
8) 3-Deoxy-D-manno-octulosonyl-lipid IV(A) => KDO2-lipid IVA. 3-Deoxy-D-manno-octulosonyl-lipid IV(A) + CMP-3-deoxy-D-manno-octulosonate <=> KDO2-lipid IVA + CMP (R05074, EC 2.4.99.13). Catalysed by 3-deoxy-D-manno-octulosonic-acid transferase: waaA.
9) KDO2-lipid IVA => Lauroyl-KDO2-lipid IV(A). Dodecanoyl-[acyl-carrier protein] + KDO2-lipid IVA <=> Lauroyl-KDO2-lipid IV(A) + Acyl-carrier protein (R05146, EC 2.3.1.241). Catalysed by Kdo2-lipid IVA lauroyltransferase/acyltransferase: Azoinq_05665.
10) Lauroyl-KDO2-lipid IV(A) => KDO2-lipid A. Reaction R05075.

[Further reactions]
- Lipid IIA => Lipid IIB. Palmitoylphosphatidylcholine + Lipid IIA <=> 2-Acyl-sn-glycero-3-phosphocholine + Lipid IIB (R12206, EC 2.3.1.251). Catalysed by lipid IVA palmitoyltransferase: pagP (Azoinq_10175).
- 2,3,2'3'-Tetrakis(3-hydroxytetradecanoyl)-D-glucosaminyl-1,6-beta-D-glucosamine 1,4'-bisphosphate => Lipid IVB. Palmitoylphosphatidylcholine + 2,3,2'3'-Tetrakis(3-hydroxytetradecanoyl)-D-glucosaminyl-1,6-beta-D-glucosamine 1,4'-bisphosphate <=> 2-Acyl-sn-glycero-3-phosphocholine + Lipid IVB (R12187, EC 2.3.1.251). Catalysed by lipid IVA palmitoyltransferase: pagP.
- Deacyl-lipid IVA => Deacyl-lipid IVB. Palmitoylphosphatidylcholine + Deacyl-lipid IVA <=> 2-Acyl-sn-glycero-3-phosphocholine + Deacyl-lipid IVB (R12200, EC 2.3.1.251). Catalysed by lipid IVA palmitoyltransferase: pagP.
- KDO2-lipid A => C16-KDO2-lipid A. Palmitoylphosphatidylcholine + KDO2-lipid A <=> 2-Acyl-sn-glycero-3-phosphocholine + C16-KDO2-lipid A (R12211, EC 2.3.1.251). Catalysed by lipid IVA palmitoyltransferase: pagP.
- Octadecanoyl-[acyl-carrier protein] + H. pylori KDO2-lipid IVA <=> Stearoyl-KDO2-lipid IVA + Acyl-carrier protein (R12193, EC 2.3.1.-). Catalysed by Kdo2-lipid IVA lauroyltransferase/acyltransferase: Azoinq_05665.
- 3-Deoxy-D-manno-octulosonyl-lipid IV(A) + CMP-3-deoxy-D-manno-octulosonate <=> Di[3-deoxy-D-manno-octulosonyl]-lipid IV(A) + CMP (R06285, EC 2.4.99.13). Catalysed by 3-deoxy-D-manno-octulosonic-acid transferase: waaA.

[Other genes on the map]
- waaC (Azoinq_08635): lipopolysaccharide heptosyltransferase I [K02841; EC 2.4.99.23]
- waaF (Azoinq_02715): lipopolysaccharide heptosyltransferase II [K02843; EC 2.4.99.24]
- Azoinq_08570: glycosyltransferase family 9 protein [K02843; EC 2.4.99.24]
- Azoinq_11365: glycosyltransferase family 9 protein [K02843; EC 2.4.99.24]
- Azoinq_08480: glycosyltransferase family 4 protein [K02844; EC 2.4.1.-]
- rfaQ (Azoinq_08475): putative lipopolysaccharide heptosyltransferase III [K02849; EC 2.4.99.25]
- Azoinq_08520: glycosyltransferase family 4 protein [K03280; EC 2.4.1.56]
